IMP biosynthesis via salvage pathway in Thermogemmatispora tikiterensis

Class: Purine metabolism. Proteins placed by automatic annotation (unreviewed entries).

Sub-pathway: IMP from hypoxanthine
Step 1 of 1: hypoxanthine phosphoribosyltransferase (EC 2.4.2.8). Genes: A4R35_14160 (A0A328VNH4)
  IMP + diphosphate = hypoxanthine + 5-phospho-alpha-D-ribose 1-diphosphate [RHEA:17973]
  GMP + diphosphate = guanine + 5-phospho-alpha-D-ribose 1-diphosphate [RHEA:25424]
